# Vesicle trafficking > ER export trafficking

Organism: Olea europaea
Source: MapMan bin assignment (PLAZA 5.0)

Vesicle trafficking > ER export trafficking > Coat protein II (COPII) coatomer machinery (24):
- Oeu000017.1
- Oeu000641.1
- Oeu002334.2
- Oeu006547.2
- Oeu007942.1
- Oeu008465.1
- Oeu014599.1
- Oeu020429.3
- Oeu023267.1
- Oeu024954.3
- Oeu025770.1
- Oeu030640.3
- Oeu031506.1
- Oeu032609.1
- Oeu032769.3
- Oeu034312.1
- Oeu036982.1
- Oeu038016.1
- Oeu040202.2
- Oeu056445.2
- Oeu060491.1
- Oeu063938.1
- Oeu064167.1
- Oeu064810.3

Vesicle trafficking > ER export trafficking > protein cargo receptor activities (20):
Oeu055100.1, Oeu056796.1, Oeu008892.1, Oeu033758.1, Oeu064349.1, Oeu040061.1, Oeu033983.1, Oeu045942.2, Oeu063745.1, Oeu043471.1, Oeu040454.1, Oeu047943.1, Oeu026881.1, Oeu019796.1, Oeu026880.1, Oeu049823.1, Oeu049409.1, Oeu017985.1, Oeu005764.1, Oeu059431.1

Vesicle trafficking > ER export trafficking > vesicle tethering (9):
Oeu007633.1 Oeu024971.3 Oeu032442.1 Oeu040377.1 Oeu041531.1 Oeu050476.1 Oeu052276.1 Oeu053263.1 Oeu053426.1

Identifier: 22.1
Parent bin: Vesicle trafficking
Child terms with annotated genes: Vesicle trafficking > ER export trafficking > Coat protein II (COPII) coatomer machinery (24); Vesicle trafficking > ER export trafficking > protein cargo receptor activities (20); Vesicle trafficking > ER export trafficking > vesicle tethering (9)
